Nocardioides sp. WV_118_6
=========================

Carbohydrate-active enzymes of this genome, by CAZy family (locus or protein name [GenBank protein]).
Taxonomy ID: 3151763
Lineage: cellular organisms; Bacteria; Bacillati; Actinomycetota; Actinomycetes; Propionibacteriales; Nocardioidaceae; Nocardioides; unclassified Nocardioides
Glycoside Hydrolases (GH) in 26 proteins; GlycosylTransferases (GT) in 57 proteins; Carbohydrate Esterases (CE) in 5 proteins; Carbohydrate-Binding Modules (CBM) in 5 proteins

GH1
  ABFU82_21850 [XBB66725.1]
GH13
  ABFU82_24880 [XBB67305.1]
  ABFU82_10880 [XBB69785.1]
GH16
  ABFU82_16995 [XBB65805.1]
  ABFU82_26690 [XBB67652.1]
  ABFU82_12340 [XBB70059.1]
  ABFU82_21415 [XBB66640.1]
GH18
  ABFU82_17205 [XBB65842.1]
GH23
  ABFU82_25335 [XBB67392.1]
GH25
  ABFU82_21390 [XBB66635.1]
GH39
  ABFU82_03235 [XBB68341.1]
GH43
  ABFU82_16600 [XBB65727.1]
GH65
  ABFU82_21470 [XBB66651.1]
GH78
  ABFU82_19075 [XBB66197.1]
  ABFU82_11585 [XBB69917.1]
GH114
  ABFU82_09140 [XBB69457.1]
GH178
  ABFU82_05475 [XBB68769.1]
GH184
  ABFU82_02155 [XBB68131.1]
GHnc
  ABFU82_25540 [XBB67431.1]
  ABFU82_16505 [XBB65708.1]
  ABFU82_25925 [XBB67508.1]
  ABFU82_24040 [XBB67146.1]
  ABFU82_24295 [XBB67195.1]
  ABFU82_09340 [XBB69494.1]
GT1
  ABFU82_16550 [XBB65717.1]
  ABFU82_16555 (fragment) [XBB65718.1]
  ABFU82_24790 [XBB67288.1]
GT2
  ABFU82_23765 [XBB67096.1]
  ABFU82_06550 [XBB70306.1]
  ABFU82_23770 [XBB67097.1]
  ABFU82_24005 [XBB67141.1]
  ABFU82_12665 [XBB70123.1]
  ABFU82_23715 [XBB67086.1]
  ABFU82_15010 [XBB65419.1]
  ABFU82_16500 [XBB65707.1]
  ABFU82_23775 [XBB67098.1]
  ABFU82_04080 [XBB68498.1]
  ABFU82_24800 [XBB67290.1]
  ABFU82_17335 (MftF) [XBB65867.1]
  ABFU82_13835 [XBB65196.1]
  ABFU82_12720 [XBB70132.1]
  ABFU82_09240 [XBB69475.1]
  ABFU82_17590 [XBB65918.1]
  ABFU82_12740 [XBB70136.1]
  ABFU82_01865 [XBB68075.1]
  ABFU82_12735 [XBB70135.1]
  ABFU82_04875 [XBB68652.1]
GT4
  ABFU82_03205 [XBB68335.1]
  ABFU82_04065 [XBB68495.1]
  ABFU82_23685 [XBB67080.1]
  ABFU82_15015 [XBB65420.1]
  ABFU82_11115 [XBB69830.1]
  ABFU82_04880 [XBB68653.1]
  ABFU82_03255 [XBB68345.1]
  ABFU82_05465 [XBB68767.1]
  ABFU82_23700 [XBB67083.1]
  ABFU82_23695 [XBB67082.1]
  ABFU82_04060 [XBB68494.1]
  ABFU82_03250 [XBB68344.1]
  ABFU82_15315 [XBB65479.1]
  ABFU82_14815 (MshA) [XBB65382.1]
  ABFU82_00240 [XBB67772.1]
  ABFU82_24410 [XBB67217.1]
  ABFU82_18420 [XBB66076.1]
  ABFU82_01870 [XBB68076.1]
  ABFU82_15295 [XBB65475.1]
GT4+GT2
  ABFU82_03215 [XBB68337.1]
GT20
  ABFU82_14325 [XBB65291.1]
GT28
  ABFU82_04505 (MurG) [XBB68581.1]
GT35
  ABFU82_10860 (GlgP) [XBB69781.1]
GT39
  ABFU82_25520 [XBB67427.1]
GT51
  ABFU82_23290 [XBB67004.1]
  ABFU82_20290 [XBB66429.1]
GT56
  ABFU82_23665 [XBB67076.1]
GT81
  ABFU82_14920 [XBB65402.1]
GT119
  ABFU82_04500 (FtsW) [XBB68580.1]
  ABFU82_12405 (RodA) [XBB70072.1]
  ABFU82_19830 [XBB66344.1]
GT121
  ABFU82_03220 [XBB68338.1]
GTnc
  ABFU82_23660 [XBB67075.1]
CE4
  ABFU82_03780 [XBB68442.1]
  ABFU82_20750 [XBB66516.1]
CE14
  ABFU82_13665 (MshB) [XBB65162.1]
  ABFU82_13510 (McA) [XBB65131.1]
CEnc
  ABFU82_04975 [XBB68672.1]
CBM16
  ABFU82_25095 [XBB67346.1]
CBM32+GH95
  ABFU82_09590 [XBB69542.1]
CBM48+GH13
  ABFU82_10855 (GlgX) [XBB69780.1]
CBM50
  ABFU82_25740 [XBB67471.1]
  ABFU82_01785 [XBB68060.1]